# stress > abiotic

Organism: Chlamydomonas reinhardtii
Source: MapMan bin assignment (MapMan 3, JGI v5.5)

stress > abiotic > drought/salt (59):
- CHLRE_01g006450v5 (uncharacterized protein)
- CHLRE_01g006600v5 (uncharacterized protein)
- CHLRE_01g017701v5 (uncharacterized protein)
- CHLRE_01g033300v5 (uncharacterized protein)
- CHLRE_03g157550v5 (uncharacterized protein)
- CHLRE_03g208303v5 (uncharacterized protein)
- CHLRE_03g208305v5 (uncharacterized protein)
- CHLRE_03g208551v5 (uncharacterized protein)
- CHLRE_03g208556v5 (uncharacterized protein)
- CHLRE_04g217974v5 (uncharacterized protein)
- CHLRE_05g235102v5 (uncharacterized protein)
- CHLRE_05g241851v5 (uncharacterized protein)
- CHLRE_06g278207v5 (uncharacterized protein)
- CHLRE_06g278289v5 (uncharacterized protein)
- CHLRE_07g312701v5 (uncharacterized protein)
- CHLRE_07g330100v5 (uncharacterized protein)
- CHLRE_07g333816v5 (uncharacterized protein)
- CHLRE_07g341553v5 (uncharacterized protein)
- CHLRE_07g341554v5 (uncharacterized protein)
- CHLRE_07g341555v5 (uncharacterized protein)
- CHLRE_08g360400v5 (uncharacterized protein)
- CHLRE_08g360500v5 (uncharacterized protein)
- CHLRE_08g360564v5 (uncharacterized protein)
- CHLRE_08g360600v5 (uncharacterized protein)
- CHLRE_08g369451v5 (uncharacterized protein)
- CHLRE_08g373350v5 (uncharacterized protein)
- CHLRE_09g386500v5 (uncharacterized protein)
- CHLRE_09g387245v5 (uncharacterized protein)
- CHLRE_09g389097v5 (uncharacterized protein)
- CHLRE_09g399775v5 (uncharacterized protein)
- CHLRE_09g399912v5 (uncharacterized protein)
- CHLRE_09g399960v5 (uncharacterized protein)
- CHLRE_09g400034v5 (uncharacterized protein)
- CHLRE_09g400182v5 (uncharacterized protein)
- CHLRE_10g423083v5 (uncharacterized protein)
- CHLRE_10g445226v5 (uncharacterized protein)
- CHLRE_10g445275v5 (uncharacterized protein)
- CHLRE_10g460150v5 (uncharacterized protein)
- CHLRE_11g472226v5 (uncharacterized protein)
- CHLRE_11g483033v5 (uncharacterized protein)
- CHLRE_12g532151v5 (uncharacterized protein)
- CHLRE_12g560050v5 (uncharacterized protein)
- CHLRE_13g574850v5 (uncharacterized protein)
- CHLRE_13g579400v5 (uncharacterized protein)
- CHLRE_13g601519v5 (uncharacterized protein)
- CHLRE_14g622480v5 (uncharacterized protein)
- CHLRE_16g662052v5 (uncharacterized protein)
- CHLRE_16g668125v5 (uncharacterized protein)
- CHLRE_16g669193v5 (uncharacterized protein)
- CHLRE_16g669905v5 (uncharacterized protein)
- CHLRE_17g726600v5 (uncharacterized protein)
- CHLRE_17g738150v5 (uncharacterized protein)
- CHLRE_17g743130v5 (uncharacterized protein)
- CHLRE_21g753147v5 (uncharacterized protein)
- CHLRE_25g756247v5 (uncharacterized protein)
- CHLRE_27g757147v5 (uncharacterized protein)
- CHLRE_27g757197v5 (uncharacterized protein)
- CHLRE_27g757347v5 (uncharacterized protein)
- CHLRE_40g760247v5 (uncharacterized protein)

stress > abiotic > light (1):
- CHLRE_07g322950v5 (uncharacterized protein)

"stress > abiotic > heat;metal handling (1):
CHLRE_11g467718v5

stress > abiotic > heat (10):
- CHLRE_12g488500v5 (uncharacterized protein)
- CHLRE_10g465550v5 (uncharacterized protein)
- CHLRE_12g533351v5 (uncharacterized protein)
- CHLRE_02g080550v5 (uncharacterized protein)
- CHLRE_12g545850v5 (uncharacterized protein)
- CHLRE_12g507559v5 (uncharacterized protein)
- CHLRE_12g486209v5 (uncharacterized protein)
- CHLRE_02g141186v5 (uncharacterized protein)
- CHLRE_15g638400v5 (uncharacterized protein)
- CHLRE_14g613600v5 (uncharacterized protein)

stress > abiotic > light;secondary metabolism (1):
CHLRE_06g267600v5

stress > abiotic > cold (1):
CHLRE_02g078831v5

stress > abiotic > light;PS (3):
- CHLRE_01g016600v5 (uncharacterized protein)
- CHLRE_01g016750v5 (uncharacterized protein)
- CHLRE_03g146147v5 (uncharacterized protein)

stress > abiotic > light;Co-factor and vitamine metabolism (1):
CHLRE_10g431650v5

stress > abiotic > unspecified;stress (1):
CHLRE_12g559750v5

Identifier: 20.2
Parent bin: stress
Child terms with annotated genes: stress > abiotic > drought/salt (59); stress > abiotic > light (1); "stress > abiotic > heat;metal handling (1); stress > abiotic > heat (10); stress > abiotic > light;secondary metabolism (1); stress > abiotic > cold (1); stress > abiotic > light;PS (3); stress > abiotic > light;Co-factor and vitamine metabolism (1); stress > abiotic > unspecified;stress (1)
